Pathway: Arginine and proline metabolism - Aequorivita sublithincola
KEGG pathway asl00330
Organism: Aequorivita sublithincola (Prokaryotes > Bacteria > Bacteroidota > Aequorivita)
Derived from the reference map by orthology, which does not show that the pathway is active here.
Class: Metabolism > Amino acid metabolism

## Proline degradation, proline => glutamate (module M00970, complete in this genome)
1. L-Proline => (S)-1-Pyrroline-5-carboxylate. L-Proline + Quinone <=> (S)-1-Pyrroline-5-carboxylate + Hydroquinone (R01253, EC 1.5.5.2). Catalysed by proline dehydrogenase: Aeqsu_2642.
2. (S)-1-Pyrroline-5-carboxylate <=> L-Glutamate 5-semialdehyde. L-Glutamate 5-semialdehyde <=> (S)-1-Pyrroline-5-carboxylate + H2O (R03314). Non-enzymatic.
3. L-Glutamate 5-semialdehyde => L-Glutamate. L-Glutamate 5-semialdehyde + NADP+ + H2O <=> L-Glutamate + NADPH + H+ (R13148, EC 1.2.1.88). Catalysed by 1-pyrroline-5-carboxylate dehydrogenase: Aeqsu_0509.

## Polyamine biosynthesis, arginine => agmatine => putrescine => spermidine (module M00133, partly present)
1. L-Arginine => Agmatine. L-Arginine <=> Agmatine + CO2 (R00566, EC 4.1.1.19). Catalysed by arginine decarboxylase: Aeqsu_0822.
2. Agmatine => Putrescine. Reaction R01157. No gene is listed for this step.
3. New starting compound: S-Adenosyl-L-methionine => S-Adenosylmethioninamine. Reaction R00178. No gene is listed for this step.
4. S-Adenosylmethioninamine + Putrescine => Spermidine. S-Adenosylmethioninamine + Putrescine <=> 5'-Methylthioadenosine + Spermidine (R01920, EC 2.5.1.16). Catalysed by spermidine synthase: Aeqsu_0045.

## Further reactions
N4-Acetylaminobutanal => 4-Acetamidobutanoate. N4-Acetylaminobutanal + NAD+ + H2O <=> 4-Acetamidobutanoate + NADH + H+ (R05050, EC 1.2.1.3). Catalysed by aldehyde dehydrogenase (NAD+): Aeqsu_0230.
L-Ornithine <=> L-Glutamate 5-semialdehyde. L-Ornithine + 2-Oxoglutarate <=> L-Glutamate 5-semialdehyde + L-Glutamate (R00667, EC 2.6.1.13). Catalysed by ornithine--oxo-acid transaminase: Aeqsu_2849.
4-Aminobutyraldehyde => 4-Aminobutanoate. 4-Aminobutyraldehyde + NADP+ + H2O <=> 4-Aminobutanoate + NADPH + H+ (R01986, EC 1.2.1.3). Catalysed by aldehyde dehydrogenase (NAD+): Aeqsu_0230.
4-Aminobutyraldehyde => 4-Aminobutanoate. 4-Aminobutyraldehyde + NAD+ + H2O <=> 4-Aminobutanoate + NADH + H+ (R02549, EC 1.2.1.3). Catalysed by aldehyde dehydrogenase (NAD+): Aeqsu_0230.
Putrescine => N-Acetylputrescine. Acetyl-CoA + Putrescine <=> CoA + N-Acetylputrescine (R01154, EC 2.3.1.57). Catalysed by diamine N-acetyltransferase: Aeqsu_2371.
N1-(3-Aminopropyl)agmatine => Urea + Spermidine. N1-(3-Aminopropyl)agmatine + H2O <=> Spermidine + Urea (R10347, EC 3.5.3.24). Catalysed by N1-aminopropylagmatine ureohydrolase: Aeqsu_0821.
L-Glutamate 5-semialdehyde => L-Glutamate. L-Glutamate 5-semialdehyde + NAD+ + H2O <=> L-Glutamate + NADH + H+ (R00245, EC 1.2.1.88). Catalysed by 1-pyrroline-5-carboxylate dehydrogenase: Aeqsu_0509.
(S)-1-Pyrroline-5-carboxylate => L-Glutamate. (S)-1-Pyrroline-5-carboxylate + NAD+ + 2 H2O <=> L-Glutamate + NADH + H+ (R00707, EC 1.2.1.88). Catalysed by 1-pyrroline-5-carboxylate dehydrogenase: Aeqsu_0509.
L-4-Hydroxyglutamate semialdehyde => L-erythro-4-Hydroxyglutamate. L-erythro-4-Hydroxyglutamate + NADH + H+ <=> L-4-Hydroxyglutamate semialdehyde + NAD+ + H2O (R05051, EC 1.2.1.88). Catalysed by 1-pyrroline-5-carboxylate dehydrogenase: Aeqsu_0509.
L-erythro-4-Hydroxyglutamate => (4R)-4-Hydroxy-2-oxoglutarate. L-erythro-4-Hydroxyglutamate + 2-Oxoglutarate <=> (4R)-4-Hydroxy-2-oxoglutarate + L-Glutamate (R05052, EC 2.6.1.1). Catalysed by aspartate aminotransferase: Aeqsu_0451, Aeqsu_0519.
L-1-Pyrroline-3-hydroxy-5-carboxylate => L-erythro-4-Hydroxyglutamate. L-1-Pyrroline-3-hydroxy-5-carboxylate + NAD+ + 2 H2O <=> L-erythro-4-Hydroxyglutamate + NADH + H+ (R04444, EC 1.2.1.88). Catalysed by 1-pyrroline-5-carboxylate dehydrogenase: Aeqsu_0509.
L-1-Pyrroline-3-hydroxy-5-carboxylate => L-erythro-4-Hydroxyglutamate. L-1-Pyrroline-3-hydroxy-5-carboxylate + NADP+ + 2 H2O <=> L-erythro-4-Hydroxyglutamate + NADPH + H+ (R04445, EC 1.2.1.88). Catalysed by 1-pyrroline-5-carboxylate dehydrogenase: Aeqsu_0509.
Peptide => L-Proline. Peptide + H2O <=> L-Proline + Peptide (R00135, EC 3.4.11.5). Catalysed by proline iminopeptidase: Aeqsu_0623, Aeqsu_1756.

## Modules complete in this genome
Proline degradation, proline => glutamate (M00970)
